Hexose metabolism in Aphis glycines

Class: Carbohydrate metabolism. Proteins placed by automatic annotation (unreviewed entries).

Member: hexokinase (EC 2.7.1.1); glucokinase (EC 2.7.1.2). Genes: AGLY_016742 (A0A6G0SWX5), AGLY_007784 (A0A6G0TP89)
  D-glucose + ATP = D-glucose 6-phosphate + ADP + H(+) [RHEA:17825]
  a D-hexose + ATP = a D-hexose 6-phosphate + ADP + H(+) [RHEA:22740]
  D-fructose + ATP = D-fructose 6-phosphate + ADP + H(+) [RHEA:16125]
